Inorganic Ion Transport and Metabolism in Enterococcus haemoperoxidus ATCC BAA 382
Subsystem of EMBL GEMs Enterococcus haemoperoxidus ATCC BAA 382, a genome-scale metabolic model of Enterococcus haemoperoxidus ATCC BAA 382. It holds 18 reactions and 9 genes.
The model file names no subsystems; reactions are grouped by the subsystem or pathway that their identifiers have in BiGG, VMH, KEGG or MetaCyc, so a group may be only a fragment of its pathway.

1. Cadmium (+2) transport in via permease (no H+)
   Cadmium [periplasm] -> Cadmium [cytosol]
   Genes: WP_034683256.1

2. Chloride transport out via proton antiport (2:1) (periplasm)
   H+ [cytosol] + 2 Chloride [periplasm] -> 2 Chloride [cytosol] + H+ [periplasm]
   Genes: WP_010763429.1

3. Copper transport in via permease (no H+)
   Cu2+ [periplasm] -> Cu2+ [cytosol]
   Genes: WP_034683256.1

4. Enterochelin Esterase, EC 3.1.1
   Enterochelin + 3 H2O -> 3 2,3-dihydroxybenzoylserine + 3 H+  (cytosol)

5. Potassium transport in via proton symport (periplasm)
   H+ [periplasm] + Potassium [periplasm] -> H+ [cytosol] + Potassium [cytosol]
   Genes: WP_034682985.1

6. Magnesium (Mg+2) ABC transporter (ubtake, periplasm), EC 3.6.3.2
   ATP [cytosol] + H2O [cytosol] + Magnesium [periplasm] -> ADP [cytosol] + H+ [cytosol] + Magnesium [cytosol] + Phosphate [cytosol]
   Genes: WP_010761073.1 or WP_010763179.1 or WP_034682823.1 or WP_081631804.1

7. Manganese transport in via permease (no H+)
   Mn2+ [periplasm] -> Mn2+ [cytosol]
   Genes: WP_034683256.1

8. Ammonia reversible transport (periplasm)
   Ammonium [periplasm] <-> Ammonium [cytosol]
   Genes: none (spontaneous)

9. Phosphate reversible transport via symport (periplasm)
   H+ [periplasm] + Phosphate [periplasm] <-> H+ [cytosol] + Phosphate [cytosol]
   Genes: WP_010761164.1

10. Salmochelin S4 Fe III transport via ABC system periplasm
   ATP [cytosol] + H2O [cytosol] + Salmochelin-S4-Fe-III [periplasm] -> ADP [cytosol] + H+ [cytosol] + Phosphate [cytosol] + Salmochelin-S4-Fe-III [cytosol]

11. Salmochelin S4 Fe III reduction Fe III unloading
   Flavin adenine dinucleotide reduced + 2 Salmochelin-S4-Fe-III -> Flavin adenine dinucleotide oxidized + 2 Fe2+ + 2 H+ + 2 Salmochelin-S4  (cytosol)

12. Salmochelin S4 transport secretion periplasm
   H+ [periplasm] + Salmochelin-S4 [periplasm] -> H+ [cytosol] + Salmochelin-S4 [extracellular space]

13. Cobalt (Co+2) transport out via proton antiport (periplasm)
   Co2+ [cytosol] + H+ [periplasm] -> H+ [cytosol] + Co2+ [periplasm]

14. Cobalt transport in via permease (no H+)
   Co2+ [periplasm] -> Co2+ [cytosol]
   Genes: WP_034683256.1

15. Nickle (Ni+2) ABC transporter (periplasm), EC 3.6.3.24
   ATP [cytosol] + H2O [cytosol] + Nickel [cytosol] -> ADP [cytosol] + H+ [cytosol] + Phosphate [cytosol] + Nickel [periplasm]

16. Nickel transport via ABC system (uptake, periplasm), EC 3.6.3.24
   ATP [cytosol] + H2O [cytosol] + Nickel [periplasm] -> ADP [cytosol] + H+ [cytosol] + Nickel [cytosol] + Phosphate [cytosol]
   Genes: WP_010761073.1 or WP_081631804.1

17. Zinc (Zn+2) ABC transporter, efflux (periplasm), EC 3.6.3.5
   ATP [cytosol] + H2O [cytosol] + Zinc [cytosol] -> ADP [cytosol] + H+ [cytosol] + Phosphate [cytosol] + Zinc [periplasm]
   Genes: WP_010763281.1

18. Zinc transport in via permease (no H+)
   Zinc [periplasm] -> Zinc [cytosol]
   Genes: WP_034683256.1

Genes: WP_034683256.1, WP_010763429.1, WP_034682985.1, WP_010761073.1, WP_010763179.1, WP_034682823.1, WP_081631804.1, WP_010761164.1, WP_010763281.1